Carbohydrate metabolism > sucrose metabolism > biosynthesis > cytosolic fructose-bisphosphate aldolase
Glycine max, MapMan bin assignment (PLAZA 5.0)

Identifier: 3.1.2.2
Parent bin: Carbohydrate metabolism > sucrose metabolism > biosynthesis

Genes assigned to this bin (7):
- FBA (fructose-bisphosphate aldolase)
- LOC100527532 (fructose-bisphosphate aldolase 6, cytosolic)
- LOC100778363 (fructose-bisphosphate aldolase, cytoplasmic isozyme-like)
- LOC100783089 (putative fructose-bisphosphate aldolase)
- LOC100792394 (fructose-bisphosphate aldolase, cytoplasmic isozyme 1)
- LOC100795446 (fructose-bisphosphate aldolase, cytoplasmic isozyme-like)
- LOC100815070 (fructose-bisphosphate aldolase 6, cytosolic)
